# Lipid metabolism > sphingolipid biosynthesis > sphingobase hydroxylase (SBH)

Organism: Brassica oleracea
Source: MapMan bin assignment (PLAZA 5.0)

Genes assigned to this bin (5):
- BolC6t39639H
- BolC6t39419H
- BolC6t39638H
- BolC8t49286H
- BolC2t08732H

Identifier: 5.4.4
Parent bin: Lipid metabolism > sphingolipid biosynthesis
